Acinetobacter nosocomialis XH1727

Carbohydrate-active enzymes of this genome, by CAZy family (locus or protein name [GenBank protein]).
Taxonomy ID: 106654
Lineage: cellular organisms; Bacteria; Pseudomonadati; Pseudomonadota; Gammaproteobacteria; Moraxellales; Moraxellaceae; Acinetobacter; Acinetobacter calcoaceticus/baumannii complex
Glycoside Hydrolases (GH) in 18 proteins; GlycosylTransferases (GT) in 23 proteins; Carbohydrate Esterases (CE) in 4 proteins; Carbohydrate-Binding Modules (CBM) in 4 proteins

GH3 (1): ABLB99_15880 (NagZ) [XDO89721.1]
GH23 (7): ABLB99_09815 [XDO88614.1]; ABLB99_17405 [XDO90008.1]; ABLB99_04065 [XDO90917.1]; ABLB99_04080 [XDO90920.1]; ABLB99_02365 [XDO90614.1]; ABLB99_19085 [XDO92071.1]; ABLB99_19070 [XDO92068.1]
GH23+CBM50+CBM50+CBM50+CBM50+CBM50+CBM50+CBM50+CBM50 (1): ABLB99_12920 [XDO89187.1]
GH24 (1): ABLB99_09770 [XDO88605.1]
GH25 (1): ABLB99_17355 [XDO89998.1]
GH103 (2): ABLB99_18320 [XDO90164.1]; ABLB99_05585 (MltB) [XDO91197.1]
GH108 (2): ABLB99_11830 [XDO88984.1]; ABLB99_12140 [XDO89042.1]
GHnc (2): ABLB99_04645 (MltG) [XDO91022.1]; ABLB99_05580 [XDO91196.1]
GT2 (8): ABLB99_17975 [XDO90108.1]; ABLB99_04320 [XDO90961.1]; ABLB99_06605 (PgaC) [XDO91380.1]; ABLB99_06160 [XDO91299.1]; ABLB99_04860 [XDO91061.1]; ABLB99_13520 (PgaC) [XDO89300.1]; ABLB99_17980 [XDO90109.1]; ABLB99_02785 [XDO90685.1]
GT4 (4): ABLB99_02790 [XDO90686.1]; ABLB99_16200 [XDO89782.1]; ABLB99_17990 [XDO90111.1]; ABLB99_15870 [XDO91973.1]
GT19 (1): ABLB99_09440 (LpxB) [XDO88549.1]
GT20 (1): ABLB99_14445 [XDO89467.1]
GT25 (1): ABLB99_02800 (fragment) [XDO90688.1]
GT28 (1): ABLB99_00725 (MurG) [XDO90317.1]
GT30 (1): ABLB99_00840 [XDO90340.1]
GT51 (3): ABLB99_13280 (MtgA) [XDO89255.1]; ABLB99_01475 (PonA) [XDO90452.1]; ABLB99_05760 (MrcB) [XDO91228.1]
GT119 (2): ABLB99_17130 (FtsW) [XDO89953.1]; ABLB99_05590 (RodA) [XDO91198.1]
GTnc (1): ABLB99_02815 [XDO90691.1]
CE4 (2): ABLB99_00655 (PuuE) [XDO90303.1]; ABLB99_06600 (PgaB) [XDO91379.1]
CE4+GH153 (1): ABLB99_13525 (PgaB) [XDO89301.1]
CE11 (1): ABLB99_00755 (LpxC) [XDO90323.1]
CBM50 (3): ABLB99_17475 [XDO90016.1]; ABLB99_05160 [XDO91118.1]; ABLB99_14360 (LysM) [XDO89450.1]